Organism: Puniceibacterium antarcticum. Proteins placed by automatic annotation (unreviewed entries).

Sub-pathway: alpha-ribazole from 5,6-dimethylbenzimidazole
Step 1 of 2: nicotinate-nucleotide--dimethylbenzimidazole phosphoribosyltransferase (EC 2.4.2.21). Genes: cobT (P775_14320, A0A2G8RCN4)
  5,6-dimethylbenzimidazole + nicotinate beta-D-ribonucleotide = alpha-ribazole 5'-phosphate + nicotinate + H(+) [RHEA:11196]

Pathway: alpha-ribazole biosynthesis (nucleoside biosynthesis) in Puniceibacterium antarcticum.
